Regulon: Aco016643 targets (part 6 of 6)
Species: Ananas comosus
Database: PlantRegMap
Method: promoter scan with the factor's binding motif, no further support

Genes with the motif in their promoter, continued:
Aco023485, Aco023490, Aco023491, Aco023492, Aco023493, Aco023494, Aco023507, Aco023508, Aco023513, Aco023514, Aco023517, Aco023519, Aco023520, Aco023522, Aco023527, Aco023538, Aco023539, Aco023540, Aco023542, Aco023544, Aco023545, Aco023548, Aco023554, Aco023556, Aco023557,
Aco023558, Aco023559, Aco023560, Aco023562, Aco023563, Aco023564, Aco023565, Aco023566, Aco023576, Aco023588, Aco023592, Aco023600, Aco023605, Aco023607, Aco023608, Aco023612, Aco023613, Aco023616, Aco023620, Aco023621, Aco023635, Aco023636, Aco023638, Aco023642, Aco023645,
Aco023649, Aco023653, Aco023654, Aco023655, Aco023656, Aco023663, Aco023667, Aco023682, Aco023683, Aco023684, Aco023685, Aco023687, Aco023689, Aco023690, Aco023691, Aco023692, Aco023693, Aco023695, Aco023696, Aco023699, Aco023705, Aco023706, Aco023708, Aco023709, Aco023734,
Aco023735, Aco023741, Aco023748, Aco023752, Aco023766, Aco023767, Aco023778, Aco023782, Aco023785, Aco023786, Aco023788, Aco023790, Aco023791, Aco023792, Aco023794, Aco023795, Aco023799, Aco023805, Aco023809, Aco023810, Aco023812, Aco023813, Aco023815, Aco023816, Aco023817,
Aco023818, Aco023821, Aco023822, Aco023825, Aco023826, Aco023831, Aco023843, Aco023844, Aco023848, Aco023852, Aco023854, Aco023855, Aco023857, Aco023862, Aco023864, Aco023865, Aco023866, Aco023867, Aco023868, Aco023869, Aco023870, Aco023872, Aco023873, Aco023875, Aco023879,
Aco023881, Aco023882, Aco023883, Aco023887, Aco023895, Aco023898, Aco023899, Aco023901, Aco023906, Aco023912, Aco023914, Aco023917, Aco023931, Aco023933, Aco023937, Aco023939, Aco023941, Aco023942, Aco023944, Aco023947, Aco023948, Aco023950, Aco023951, Aco023952, Aco023953,
Aco023954, Aco023955, Aco023963, Aco023964, Aco023965, Aco023966, Aco023974, Aco023980, Aco023982, Aco023984, Aco023985, Aco023986, Aco023989, Aco023990, Aco023992, Aco023993, Aco024002, Aco024003, Aco024004, Aco024006, Aco024007, Aco024008, Aco024012, Aco024014, Aco024015,
Aco024016, Aco024018, Aco024020, Aco024021, Aco024022, Aco024023, Aco024027, Aco024031, Aco024034, Aco024037, Aco024039, Aco024040, Aco024048, Aco024050, Aco024051, Aco024053, Aco024055, Aco024058, Aco024062, Aco024063, Aco024067, Aco024070, Aco024071, Aco024079, Aco024080,
Aco024081, Aco024088, Aco024090, Aco024091, Aco024092, Aco024094, Aco024095, Aco024104, Aco024111, Aco024112, Aco024113, Aco024118, Aco024120, Aco024126, Aco024128, Aco024129, Aco024130, Aco024134, Aco024137, Aco024138, Aco024140, Aco024141, Aco024142, Aco024143, Aco024145,
Aco024148, Aco024154, Aco024156, Aco024161, Aco024167, Aco024169, Aco024171, Aco024175, Aco024177, Aco024178, Aco024179, Aco024188, Aco024190, Aco024192, Aco024193, Aco024194, Aco024195, Aco024196, Aco024201, Aco024202, Aco024204, Aco024208, Aco024209, Aco024217, Aco024219,
Aco024220, Aco024221, Aco024225, Aco024230, Aco024234, Aco024235, Aco024236, Aco024239, Aco024240, Aco024241, Aco024242, Aco024246, Aco024248, Aco024249, Aco024250, Aco024251, Aco024252, Aco024253, Aco024254, Aco024257, Aco024258, Aco024260, Aco024262, Aco024265, Aco024268,
Aco024274, Aco024279, Aco024281, Aco024286, Aco024287, Aco024288, Aco024291, Aco024297, Aco024303, Aco024305, Aco024306, Aco024308, Aco024311, Aco024312, Aco024323, Aco024325, Aco024326, Aco024331, Aco024332, Aco024336, Aco024340, Aco024343, Aco024346, Aco024348, Aco024350,
Aco024351, Aco024353, Aco024355, Aco024356, Aco024366, Aco024367, Aco024368, Aco024371, Aco024375, Aco024378, Aco024385, Aco024390, Aco024392, Aco024399, Aco024403, Aco024404, Aco024410, Aco024427, Aco024430, Aco024431, Aco024434, Aco024436, Aco024437, Aco024440, Aco024441,
Aco024444, Aco024446, Aco024450, Aco024451, Aco024452, Aco024456, Aco024463, Aco024465, Aco024466, Aco024469, Aco024471, Aco024476, Aco024486, Aco024489, Aco024505, Aco024512, Aco024518, Aco024519, Aco024521, Aco024522, Aco024523, Aco024527, Aco024530, Aco024539, Aco024540,
Aco024544, Aco024553, Aco024555, Aco024556, Aco024559, Aco024560, Aco024564, Aco024570, Aco024571, Aco024575, Aco024577, Aco024579, Aco024582, Aco024588, Aco024612, Aco024613, Aco024618, Aco024621, Aco024624, Aco024626, Aco024629, Aco024635, Aco024636, Aco024638, Aco024639,
Aco024647, Aco024649, Aco024650, Aco024651, Aco024654, Aco024655, Aco024662, Aco024665, Aco024670, Aco024677, Aco024683, Aco024684, Aco024686, Aco024689, Aco024705, Aco024706, Aco024713, Aco024722, Aco024723, Aco024727, Aco024729, Aco024737, Aco024738, Aco024739, Aco024740,
Aco024741, Aco024742, Aco024743, Aco024748, Aco024750, Aco024757, Aco024760, Aco024766, Aco024771, Aco024775, Aco024784, Aco024787, Aco024792, Aco024808, Aco024823, Aco024829, Aco024831, Aco024836, Aco024838, Aco024841, Aco024851, Aco024853, Aco024863, Aco024864, Aco024868,
Aco024873, Aco024877, Aco024878, Aco024881, Aco024897, Aco024911, Aco024913, Aco024917, Aco024920, Aco024949, Aco024952, Aco024955, Aco024966, Aco024967, Aco024969, Aco024972, Aco024974, Aco024975, Aco024981, Aco024983, Aco024987, Aco024989, Aco024993, Aco024995, Aco024996,
Aco024997, Aco024998, Aco024999, Aco025000, Aco025001, Aco025004, Aco025010, Aco025011, Aco025012, Aco025034, Aco025041, Aco025044, Aco025048, Aco025059, Aco025066, Aco025067, Aco025075, Aco025078, Aco025081, Aco025083, Aco025089, Aco025094, Aco025099, Aco025106, Aco025107,
Aco025110, Aco025115, Aco025118, Aco025119, Aco025123, Aco025129, Aco025134, Aco025138, Aco025139, Aco025157, Aco025165, Aco025166, Aco025169, Aco025171, Aco025172, Aco025173, Aco025174, Aco025177, Aco025188, Aco025190, Aco025211, Aco025214, Aco025225, Aco025232, Aco025233,
Aco025241, Aco025242, Aco025248, Aco025250, Aco025251, Aco025254, Aco025256, Aco025257, Aco025262, Aco025269, Aco025271, Aco025282, Aco025284, Aco025285, Aco025287, Aco025290, Aco025291, Aco025293, Aco025295, Aco025298, Aco025302, Aco025304, Aco025305, Aco025306, Aco025307,
Aco025315, Aco025321, Aco025322, Aco025323, Aco025325, Aco025327, Aco025334, Aco025335, Aco025337, Aco025339, Aco025349, Aco025350, Aco025351, Aco025353, Aco025356, Aco025360, Aco025361, Aco025362, Aco025363, Aco025369, Aco025371, Aco025373, Aco025380, Aco025382, Aco025387,
Aco025392, Aco025393, Aco025394, Aco025395, Aco025397, Aco025399, Aco025401, Aco025404, Aco025406, Aco025414, Aco025416, Aco025419, Aco025420, Aco025422, Aco025423, Aco025425, Aco025426, Aco025427, Aco025446, Aco025447, Aco025453, Aco025457, Aco025460, Aco025464, Aco025466,
Aco025467, Aco025472, Aco025473, Aco025483, Aco025485, Aco025486, Aco025497, Aco025498, Aco025499, Aco025501, Aco025502, Aco025503, Aco025505, Aco025506, Aco025507, Aco025510, Aco025517, Aco025521, Aco025522, Aco025526, Aco025530, Aco025536, Aco025549, Aco025557, Aco025559,
Aco025560, Aco025565, Aco025568, Aco025579, Aco025580, Aco025581, Aco025587, Aco025591, Aco025592, Aco025596, Aco025610, Aco025612, Aco025621, Aco025623, Aco025625, Aco025627, Aco025630, Aco025631, Aco025634, Aco025647, Aco025652, Aco025653, Aco025659, Aco025670, Aco025672,
Aco025678, Aco025682, Aco025683, Aco025685, Aco025686, Aco025687, Aco025688, Aco025694, Aco025700, Aco025706, Aco025707, Aco025708, Aco025709, Aco025710, Aco025712, Aco025713, Aco025715, Aco025717, Aco025719, Aco025720, Aco025721, Aco025722, Aco025723, Aco025724, Aco025725,
Aco025728, Aco025729, Aco025730, Aco025737, Aco025738, Aco025741, Aco025743, Aco025744, Aco025745, Aco025747, Aco025750, Aco025751, Aco025753, Aco025754, Aco025757, Aco025758, Aco025759, Aco025768, Aco025772, Aco025773, Aco025777, Aco025778, Aco025779, Aco025780, Aco025781,
Aco025782, Aco025785, Aco025794, Aco025795, Aco025796, Aco025797, Aco025801, Aco025802, Aco025803, Aco025804, Aco025805, Aco025806, Aco025807, Aco025810, Aco025812, Aco025813, Aco025819, Aco025823, Aco025830, Aco025831, Aco025834, Aco025844, Aco025847, Aco025853, Aco025854,
Aco025855, Aco025857, Aco025859, Aco025864, Aco025869, Aco025875, Aco025877, Aco025885, Aco025886, Aco025888, Aco025890, Aco025892, Aco025893, Aco025897, Aco025910, Aco025914, Aco025916, Aco025921, Aco025924, Aco025936, Aco025938, Aco025942, Aco025946, Aco025949, Aco025953,
Aco025966, Aco025968, Aco025971, Aco025974, Aco025980, Aco025982, Aco025984, Aco025993, Aco025999, Aco026000, Aco026003, Aco026010, Aco026011, Aco026020, Aco026023, Aco026024, Aco026027, Aco026029, Aco026035, Aco026036, Aco026039, Aco026040, Aco026043, Aco026045, Aco026046,
Aco026050, Aco026057, Aco026058, Aco026061, Aco026062, Aco026063, Aco026064, Aco026065, Aco026066, Aco026070, Aco026079, Aco026080, Aco026081, Aco026082, Aco026084, Aco026086, Aco026087, Aco026089, Aco026090, Aco026097, Aco026103, Aco026106, Aco026112, Aco026137, Aco026139,
Aco026142, Aco026147, Aco026148, Aco026149, Aco026152, Aco026154, Aco026155, Aco026165, Aco026166, Aco026168, Aco026171, Aco026175, Aco026177, Aco026183, Aco026187, Aco026191, Aco026197, Aco026199, Aco026207, Aco026213, Aco026214, Aco026216, Aco026217, Aco026218, Aco026223,
Aco026225, Aco026226, Aco026229, Aco026239, Aco026242, Aco026243, Aco026245, Aco026246, Aco026247, Aco026248, Aco026249, Aco026251, Aco026255, Aco026257, Aco026258, Aco026261, Aco026263, Aco026269, Aco026277, Aco026278, Aco026280, Aco026282, Aco026294, Aco026303, Aco026306,
Aco026313, Aco026315, Aco026317, Aco026320, Aco026323, Aco026324, Aco026327, Aco026332, Aco026333, Aco026334, Aco026337, Aco026338, Aco026340, Aco026349, Aco026350, Aco026351, Aco026352, Aco026353, Aco026355, Aco026356, Aco026367, Aco026369, Aco026373, Aco026374, Aco026375,
Aco026380, Aco026387, Aco026393, Aco026401, Aco026402, Aco026404, Aco026411, Aco026412, Aco026413, Aco026417, Aco026418, Aco026420, Aco026430, Aco026431, Aco026433, Aco026435, Aco026436, Aco026437, Aco026443, Aco026447, Aco026448, Aco026449, Aco026464, Aco026468, Aco026471,
Aco026472, Aco026473, Aco026474, Aco026485, Aco026487, Aco026491, Aco026492, Aco026495, Aco026497, Aco026498, Aco026499, Aco026500, Aco026502, Aco026503, Aco026504, Aco026505, Aco026512, Aco026522, Aco026523, Aco026527, Aco026528, Aco026529, Aco026530, Aco026533, Aco026534,
Aco026539, Aco026548, Aco026549, Aco026550, Aco026560, Aco026565, Aco026568, Aco026572, Aco026573, Aco026575, Aco026578, Aco026581, Aco026583, Aco026584, Aco026585, Aco026586, Aco026589, Aco026591, Aco026592, Aco026593, Aco026596, Aco026599, Aco026601, Aco026608, Aco026611,
Aco026626, Aco026629, Aco026630, Aco026631, Aco026635, Aco026644, Aco026645, Aco026647, Aco026650, Aco026652, Aco026656, Aco026661, Aco026662, Aco026663, Aco026664, Aco026665, Aco026667, Aco026670, Aco026679, Aco026680, Aco026681, Aco026684, Aco026688, Aco026693, Aco026698,
Aco026699, Aco026701, Aco026706, Aco026709, Aco026723, Aco026726, Aco026734, Aco026735, Aco026736, Aco026737, Aco026738, Aco026739, Aco026741, Aco026746, Aco026747, Aco026748, Aco026759, Aco026764, Aco026768, Aco026770, Aco026772, Aco026773, Aco026778, Aco026779, Aco026785,
Aco026788, Aco026792, Aco026793, Aco026794, Aco026795, Aco026796, Aco026797, Aco026799, Aco026802, Aco026803, Aco026806, Aco026807, Aco026816, Aco026820, Aco026823, Aco026824, Aco026842, Aco026848, Aco026849, Aco026851, Aco026857, Aco026866, Aco026869, Aco026870, Aco026871,
Aco026873, Aco026874, Aco026876, Aco026877, Aco026878, Aco026881, Aco026884, Aco026885, Aco026886, Aco026887, Aco026888, Aco026889, Aco026893, Aco026895, Aco026896, Aco026897, Aco026900, Aco026901, Aco026902, Aco026903, Aco026905, Aco026916, Aco026917, Aco026918, Aco026929,
Aco026932, Aco026933, Aco026943, Aco026947, Aco026948, Aco026950, Aco026954, Aco026955, Aco026957, Aco026958, Aco026959, Aco026962, Aco026963, Aco026974, Aco026976, Aco026981, Aco026983, Aco026990, Aco026992, Aco026994, Aco026995, Aco026996, Aco026997, Aco026999, Aco027000,
Aco027001, Aco027013, Aco027016, Aco027018, Aco027019, Aco027020, Aco027022, Aco027030, Aco027033, Aco027038, Aco027039, Aco027040, Aco027045, Aco027052, Aco027053, Aco027055, Aco027061, Aco027067, Aco027069, Aco027075, Aco027077, Aco027079, Aco027081, Aco027082, Aco027083,
Aco027086, Aco027087, Aco027096, Aco027099, Aco027111, Aco027113, Aco027114, Aco027115, Aco027116, Aco027118, Aco027121, Aco027128, Aco027131, Aco027142, Aco027147, Aco027154, Aco027155, Aco027156, Aco027160, Aco027165, Aco027166, Aco027167, Aco027168, Aco027176, Aco027182,
Aco027183, Aco027186, Aco027187, Aco027191, Aco027193, Aco027195, Aco027205, Aco027209, Aco027218, Aco027221, Aco027228, Aco027234, Aco027240, Aco027259, Aco027262, Aco027265, Aco027278, Aco027280, Aco027287, Aco027288, Aco027304, Aco027308, Aco027310, Aco027312, Aco027313,
Aco027316, Aco027324, Aco027335, Aco027340, Aco027342, Aco027345, Aco027346, Aco027347, Aco027351, Aco027352, Aco027353, Aco027355, Aco027356, Aco027357, Aco027358, Aco027359, Aco027360, Aco027363, Aco027364, Aco027368, Aco027376, Aco027377, Aco027379, Aco027380, Aco027385,
Aco027389, Aco027393, Aco027399, Aco027400, Aco027403, Aco027406, Aco027408, Aco027409, Aco027410, Aco027411, Aco027413, Aco027415, Aco027419, Aco027420, Aco027421, Aco027422, Aco027424, Aco027425, Aco027432, Aco027435, Aco027436, Aco027437, Aco027440, Aco027442, Aco027443,
Aco027444, Aco027445, Aco027452, Aco027453, Aco027458, Aco027461, Aco027463, Aco027468, Aco027472, Aco027478, Aco027482, Aco027483, Aco027487, Aco027504, Aco027507, Aco027519, Aco027523, Aco027526, Aco027534, Aco027543, Aco027545, Aco027549, Aco027552, Aco027553, Aco027554,
Aco027555, Aco027556, Aco027559, Aco027566, Aco027571, Aco027572, Aco027574, Aco027575, Aco027576, Aco027578, Aco027579, Aco027586, Aco027588, Aco027593, Aco027598, Aco027599, Aco027611, Aco027612, Aco027613, Aco027617, Aco027618, Aco027621, Aco027629, Aco027632, Aco027634,
Aco027638, Aco027639, Aco027643, Aco027644, Aco027645, Aco027646, Aco027647, Aco027651, Aco027652, Aco027656, Aco027657, Aco027658, Aco027659, Aco027661, Aco027666, Aco027670, Aco027672, Aco027680, Aco027681, Aco027689, Aco027694, Aco027695, Aco027696, Aco027698, Aco027699,
Aco027700, Aco027701, Aco027702, Aco027703, Aco027705, Aco027706, Aco027707, Aco027712, Aco027716, Aco027717, Aco027720, Aco027721, Aco027725, Aco027731, Aco027737, Aco027741, Aco027742, Aco027744, Aco027747, Aco027749, Aco027750, Aco027752, Aco027754, Aco027758, Aco027759,
Aco027763, Aco027767, Aco027768, Aco027771, Aco027783, Aco027785, Aco027798, Aco027807, Aco027809, Aco027810, Aco027815, Aco027816, Aco027820, Aco027836, Aco027839, Aco027840, Aco027842, Aco027843, Aco027852, Aco027866, Aco027869, Aco027872, Aco027874, Aco027875, Aco027879,
Aco027880, Aco027891, Aco027892, Aco027895, Aco027899, Aco027902, Aco027904, Aco027907, Aco027922, Aco027924, Aco027927, Aco027929, Aco027937, Aco027945, Aco027947, Aco027948, Aco027950, Aco027955, Aco027957, Aco027959, Aco027964, Aco027966, Aco027970, Aco027971, Aco027972,
Aco027973, Aco027974, Aco027975, Aco027977, Aco027978, Aco027979, Aco027980, Aco027981, Aco027982, Aco027994, Aco027999, Aco028000, Aco028002, Aco028003, Aco028004, Aco028007, Aco028012, Aco028019, Aco028021, Aco028022, Aco028023, Aco028024, Aco028032, Aco028035, Aco028036,
Aco028037, Aco028038, Aco028040, Aco028042, Aco028045, Aco028062, Aco028068, Aco028075, Aco028080, Aco028084, Aco028086, Aco028092, Aco028094, Aco028100, Aco028107, Aco028109, Aco028111, Aco028114, Aco028116, Aco028117, Aco028124, Aco028126, Aco028127, Aco028130, Aco028136,
Aco028137, Aco028140, Aco028143, Aco028149, Aco028154, Aco028155, Aco028159, Aco028169, Aco028173, Aco028174, Aco028175, Aco028176, Aco028177, Aco028178, Aco028180, Aco028183, Aco028185, Aco028202, Aco028204, Aco028206, Aco028211, Aco028212, Aco028213, Aco028220, Aco028221,
Aco028233, Aco028234, Aco028237, Aco028244, Aco028249, Aco028253, Aco028254, Aco028263, Aco028276, Aco028278, Aco028279, Aco028284, Aco028285, Aco028288, Aco028303, Aco028306, Aco028307, Aco028309, Aco028329, Aco028330, Aco028333, Aco028338, Aco028339, Aco028341, Aco028342,
Aco028348, Aco028349, Aco028359, Aco028362, Aco028371, Aco028373, Aco028383, Aco028388, Aco028394, Aco028396, Aco028399, Aco028408, Aco028411, Aco028413, Aco028417, Aco028421, Aco028422, Aco028425, Aco028427, Aco028428, Aco028430, Aco028440, Aco028441, Aco028453, Aco028454,
Aco028456, Aco028464, Aco028467, Aco028469, Aco028471, Aco028473, Aco028474, Aco028477, Aco028478, Aco028479, Aco028480, Aco028481, Aco028484, Aco028485, Aco028489, Aco028490, Aco028491, Aco028505, Aco028507, Aco028508, Aco028509, Aco028510, Aco028512, Aco028513, Aco028523,
Aco028525, Aco028526, Aco028527, Aco028535, Aco028540, Aco028547, Aco028550, Aco028552, Aco028553, Aco028554, Aco028555, Aco028556, Aco028557, Aco028565, Aco028568, Aco028572, Aco028579, Aco028583, Aco028587, Aco028590, Aco028593, Aco028594, Aco028596, Aco028602, Aco028613,
Aco028639, Aco028644, Aco028645, Aco028650, Aco028651, Aco028665, Aco028668, Aco028676, Aco028683, Aco028684, Aco028696, Aco028701, Aco028705, Aco028708, Aco028709, Aco028716, Aco028717, Aco028724, Aco028733, Aco028735, Aco028737, Aco028749, Aco028753, Aco028761, Aco028762,
Aco028764, Aco028768, Aco028785, Aco028789, Aco028790, Aco028796, Aco028805, Aco028811, Aco028812, Aco028813, Aco028815, Aco028820, Aco028821, Aco028822, Aco028824, Aco028825, Aco028830, Aco028833, Aco028837, Aco028840, Aco028842, Aco028843, Aco028845, Aco028846, Aco028853,
Aco028855, Aco028856, Aco028859, Aco028860, Aco028861, Aco028863, Aco028867, Aco028868, Aco028871, Aco028873, Aco028875, Aco028879, Aco028880, Aco028885, Aco028886, Aco028888, Aco028889, Aco028890, Aco028898, Aco028908, Aco028911, Aco028913, Aco028916, Aco028922, Aco028924,
Aco028926, Aco028927, Aco028929, Aco028933, Aco028934, Aco028942, Aco028944, Aco028946, Aco028949, Aco028953, Aco028954, Aco028965, Aco028967, Aco028977, Aco028980, Aco028982, Aco028985, Aco028987, Aco028988, Aco028994, Aco028996, Aco028999, Aco029012, Aco029014, Aco029015,
Aco029022, Aco029030, Aco029034, Aco029037, Aco029038, Aco029040, Aco029041, Aco029044, Aco029052, Aco029055, Aco029060, Aco029062, Aco029064, Aco029066, Aco029081, Aco029082, Aco029083, Aco029085, Aco029087, Aco029089, Aco029090, Aco029093, Aco029094, Aco029098, Aco029099,
Aco029101, Aco029102, Aco029104, Aco029106, Aco029110, Aco029114, Aco029115, Aco029116, Aco029117, Aco029118, Aco029119, Aco029120, Aco029123, Aco029125, Aco029127, Aco029130, Aco029132, Aco029133, Aco029144, Aco029150, Aco029155, Aco029156, Aco029161, Aco029162, Aco029165,
Aco029168, Aco029171, Aco029174, Aco029175, Aco029176, Aco029179, Aco029181, Aco029182, Aco029183, Aco029189, Aco029190, Aco029197, Aco029203, Aco029204, Aco029210, Aco029228, Aco029230, Aco029232, Aco029236, Aco029238, Aco029239, Aco029241, Aco029242, Aco029254, Aco029255,
Aco029256, Aco029257, Aco029260, Aco029261, Aco029266, Aco029267, Aco029269, Aco029270, Aco029273, Aco029276, Aco029277, Aco029279, Aco029280, Aco029288, Aco029289, Aco029290, Aco029293, Aco029297, Aco029298, Aco029301, Aco029317, Aco029318, Aco029319, Aco029320, Aco029321,
Aco029322, Aco029323, Aco029329, Aco029332, Aco029333, Aco029336, Aco029341, Aco029350, Aco029355, Aco029357, Aco029366, Aco029367, Aco029371, Aco029373, Aco029374, Aco029375, Aco029381, Aco029382, Aco029383, Aco029386, Aco029387, Aco029390, Aco029392, Aco029393, Aco029394,
Aco029395, Aco029396, Aco029397, Aco029399, Aco029400, Aco029401, Aco029403, Aco029406, Aco029410, Aco029418, Aco029424, Aco029425, Aco029427, Aco029429, Aco029431, Aco029438, Aco029441, Aco029450, Aco029455, Aco029459, Aco029460, Aco029461, Aco029467, Aco029474, Aco029475,
Aco029477, Aco029478, Aco029479, Aco029481, Aco029490, Aco029493, Aco029494, Aco029498, Aco029502, Aco029503, Aco029508, Aco029509, Aco029510, Aco029511, Aco029512, Aco029517, Aco029519, Aco029520, Aco029525, Aco029528, Aco029529, Aco029533, Aco029534, Aco029536, Aco029538,
Aco029542, Aco029548, Aco029550, Aco029552, Aco029559, Aco029563, Aco029564, Aco029567, Aco029573, Aco029575, Aco029576, Aco029577, Aco029583, Aco029589, Aco029597, Aco029609, Aco029616, Aco029618, Aco029619, Aco029621, Aco029622, Aco029624, Aco029628, Aco029630, Aco029633,
Aco029639, Aco029640, Aco029641, Aco029642, Aco029648, Aco029649, Aco029651, Aco029659, Aco029662, Aco029667, Aco029672, Aco029674, Aco029676, Aco029680, Aco029682, Aco029684, Aco029691, Aco029694, Aco029701, Aco029706, Aco029710, Aco029724, Aco029727, Aco029730, Aco029732,
Aco029740, Aco029742, Aco029750, Aco029751, Aco029752, Aco029759, Aco029761, Aco029763, Aco029765, Aco029766, Aco029767, Aco029768, Aco029778, Aco029779, Aco029785, Aco029791, Aco029792, Aco029793, Aco029800, Aco029803, Aco029804, Aco029805, Aco029807, Aco029808, Aco029809,
Aco029815, Aco029816, Aco029817, Aco029818, Aco029820, Aco029821, Aco029824, Aco029826, Aco029832, Aco029833, Aco029835, Aco029845, Aco029846, Aco029847, Aco029851, Aco029855, Aco029857, Aco029867, Aco029870, Aco029871, Aco029872, Aco029878, Aco029879, Aco029883, Aco029887,
Aco029888, Aco029890, Aco029898, Aco029902, Aco029903, Aco029907, Aco029911, Aco029912, Aco029914, Aco029915, Aco029918, Aco029920, Aco029923, Aco029929, Aco029930, Aco029933, Aco029943, Aco029947, Aco029949, Aco029951, Aco029953, Aco029956, Aco029962, Aco029973, Aco029984,
Aco029987, Aco030005, Aco030006, Aco030007, Aco030008, Aco030009, Aco030011, Aco030014, Aco030021, Aco030023, Aco030025, Aco030031, Aco030032, Aco030034, Aco030036, Aco030060, Aco030080, Aco030086, Aco030093, Aco030095, Aco030104, Aco030107, Aco030108, Aco030109, Aco030110,
Aco030117, Aco030122, Aco030123, Aco030129, Aco030134, Aco030138, Aco030139, Aco030141, Aco030142, Aco030144, Aco030146, Aco030147, Aco030149, Aco030155, Aco030156, Aco030157, Aco030159, Aco030161, Aco030170, Aco030173, Aco030175, Aco030183, Aco030184, Aco030188, Aco030189,
Aco030190, Aco030191, Aco030193, Aco030194, Aco030202, Aco030203, Aco030204, Aco030207, Aco030212, Aco030221, Aco030227, Aco030233, Aco030234, Aco030236, Aco030240, Aco030245, Aco030249, Aco030251, Aco030253, Aco030255, Aco030256, Aco030260, Aco030261, Aco030262, Aco030264,
Aco030266, Aco030267, Aco030268, Aco030273, Aco030274, Aco030281, Aco030282, Aco030288, Aco030291, Aco030292, Aco030295, Aco030300, Aco030303, Aco030315, Aco030319, Aco030322, Aco030323, Aco030324, Aco030327, Aco030334, Aco030335, Aco030336, Aco030338, Aco030341, Aco030346,
Aco030349, Aco030354, Aco030359, Aco030364, Aco030366, Aco030371, Aco030378, Aco030379, Aco030380, Aco030383, Aco030384, Aco030387, Aco030389, Aco030390, Aco030393, Aco030403, Aco030406, Aco030408, Aco030409, Aco030410, Aco030411, Aco030416, Aco030420, Aco030421, Aco030422,
Aco030423, Aco030434, Aco030435, Aco030437, Aco030438, Aco030443, Aco030453, Aco030455, Aco030456, Aco030457, Aco030461, Aco030465, Aco030467, Aco030479, Aco030480, Aco030481, Aco030494, Aco030495, Aco030497, Aco030498, Aco030500, Aco030503, Aco030504, Aco030505, Aco030512,
Aco030514, Aco030518, Aco030526, Aco030527, Aco030531, Aco030533, Aco030535, Aco030537, Aco030543, Aco030544, Aco030545, Aco030546, Aco030547, Aco030548, Aco030550, Aco030551, Aco030552, Aco030553, Aco030557, Aco030563, Aco030566, Aco030571, Aco030572, Aco030573, Aco030574,
Aco030592, Aco030594, Aco030598, Aco030602, Aco030606, Aco030607, Aco030609, Aco030610, Aco030612, Aco030613, Aco030616, Aco030617, Aco030618, Aco030626, Aco030629, Aco030646, Aco030647, Aco030651, Aco030654, Aco030655, Aco030659, Aco030668, Aco030669, Aco030674, Aco030675,
Aco030677, Aco030678, Aco030679, Aco030687, Aco030689, Aco030697, Aco030701, Aco030706, Aco030709, Aco030711, Aco030712, Aco030715, Aco030721, Aco030726, Aco030728, Aco030730, Aco030731, Aco030732, Aco030733, Aco030735, Aco030739, Aco030744, Aco030751, Aco030759, Aco030766,
Aco030772, Aco030776, Aco030780, Aco030784, Aco030785, Aco030786, Aco030788, Aco030791, Aco030792, Aco030795, Aco030799, Aco030800, Aco030802, Aco030807, Aco030816, Aco030820, Aco030822, Aco030824, Aco030825, Aco030827, Aco030834, Aco030837, Aco030839, Aco030843, Aco030850,
Aco030852, Aco030858, Aco030860, Aco030868, Aco030870, Aco030877, Aco030894, Aco030897, Aco030901, Aco030903, Aco030918, Aco030924, Aco030930, Aco030953, Aco030955, Aco030956, Aco030976, Aco030980, Aco030982, Aco030987, Aco030990, Aco030997, Aco030998, Aco031009, Aco031015,
Aco031019, Aco031021, Aco031028, Aco031029, Aco031036, Aco031042, Aco031044, Aco031048, Aco031049, Aco031051, Aco031058, Aco031059, Aco031063, Aco031064, Aco031065, Aco031067, Aco031069, Aco031070, Aco031073, Aco031075, Aco031080, Aco031082, Aco031087, Aco031094, Aco031098,
Aco031099, Aco031100, Aco031101, Aco031102, Aco031104, Aco031106, Aco031108, Aco031114, Aco031117, Aco031118, Aco031119, Aco031122, Aco031123, Aco031124, Aco031126, Aco031128, Aco031140, Aco031144, Aco031149, Aco031150, Aco031156, Aco031163, Aco031166, Aco031167, Aco031179,
Aco031180, Aco031187, Aco031188, Aco031189, Aco031190, Aco031200, Aco031211, Aco031212, Aco031213, Aco031216, Aco031221, Aco031224, Aco031226, Aco031233, Aco031237, Aco031238, Aco031241, Aco031242, Aco031243, Aco031244, Aco031248, Aco031250, Aco031251, Aco031253, Aco031254,
Aco031257, Aco031258, Aco031261, Aco031263, Aco031266, Aco031267, Aco031278, Aco031279, Aco031280, Aco031283, Aco031284, Aco031302, Aco031310, Aco031316, Aco031318, Aco031323, Aco031325, Aco031327, Aco031329, Aco031338, Aco031339, Aco031345, Aco031349, Aco031352, Aco031353,
Aco031355, Aco031356, Aco031358, Aco031360, Aco031364, Aco031369, Aco031372, Aco031379, Aco031380, Aco031382, Aco031384, Aco031385, Aco031386, Aco031389, Aco031390, Aco031398, Aco031403, Aco031412, Aco031414, Aco031415, Aco031427, Aco031432, Aco031434, Aco031435, Aco031436,
Aco031440, Aco031443, Aco031444, Aco031446, Aco031453, Aco031458, Aco031460, Aco031466, Aco031470, Aco031475, Aco031477, Aco031486, Aco031489, Aco031490, Aco031493, Aco031497, Aco031502, Aco031506, Aco031509, Aco031516, Aco031517, Aco031525, Aco031527, Aco031543, Aco031545,
Aco031547, Aco031559, Aco031570, Aco031575, Aco031576, Aco031577, Aco031580, Aco031593, Aco031597, Aco031598, Aco031614, Aco031621, Aco031627, Aco031629, Aco031630, Aco031635, Aco031638, Aco031639, Aco031642, Aco031645, Aco031649, Aco031650, Aco031655, Aco031656, Aco031658,
Aco031659, Aco031670, Aco031671, Aco031678, Aco031679, Aco031680, Aco031682, Aco031683, Aco031685, Aco031689, Aco031690, Aco031701, Aco031708, Aco031710, Aco031711, Aco031712, Aco031713, Aco031714, Aco031719, Aco031725, Aco031727, Aco031732, Aco031733, Aco031736, Aco031748,
Aco031753, Aco031754, Aco031758, Aco031759, Aco031762, Aco031763, Aco031765, Aco031769, Aco031777, Aco031779, Aco031780, Aco031782, Aco031783, Aco031787, Aco031791, Aco031793, Aco031795, Aco031801, Aco031804, Aco031805, Aco031806, Aco031807, Aco031809, Aco031812, Aco031815,
Aco031816, Aco031818, Aco031820, Aco031822, Aco031823, Aco031825, Aco031832, Aco031835, Aco031836, Aco031838, Aco031839, Aco031841, Aco031843, Aco031844, Aco031845, Aco031847, Aco031850, Aco031852, Aco031853, Aco031857, Aco031858, Aco031862, Aco031863, Aco031867, Aco031875,
Aco031876, Aco031878, Aco031879, Aco031882, Aco031888, Aco031889, Aco031891, Aco031892
